Glycolate biosynthesis in Thiohalospira halophila DSM 15071

Class: Organic acid metabolism. Proteins placed by automatic annotation (unreviewed entries).

Sub-pathway: glycolate from 2-phosphoglycolate
Step 1 of 1: phosphoglycolate phosphatase (EC 3.1.3.18). Genes: SAMN05660831_01560 (A0A1I1RTY4)
  2-phosphoglycolate + H2O = glycolate + phosphate [RHEA:14369]
